# Nucleotide metabolism > pyrimidines > catabolism > dihydropyrimidine dehydrogenase (PYD1)

Organism: Brassica oleracea
Source: MapMan bin assignment (PLAZA 5.0)

Genes assigned to this bin (3):
- BolC1t04600H
- BolC3t17203H
- BolC5t33589H

Identifier: 6.2.4.3
Parent bin: Nucleotide metabolism > pyrimidines > catabolism
